Organism: Oryza brachyantha
Source: MapMan bin assignment (PLAZA 5.0)

CER1-CER3 complex (15):
- LOC102701121 (NADH--cytochrome b5 reductase 1)
- LOC102701983 (cytochrome b5-like)
- LOC102703957 (very-long-chain aldehyde decarbonylase GL1-7)
- LOC102708012 (cytochrome b5-like)
- LOC102708759 (cytochrome b5-like)
- LOC102714431 (very-long-chain aldehyde decarbonylase GL1-4)
- LOC102714734 (cytochrome b5)
- LOC102717322 (very-long-chain aldehyde decarbonylase GL1-6)
- LOC102722942 (cytochrome b5)
- OB02G15250
- OB02G21200
- OB06G30860
- OB09G17620
- OB10G20160
- OB10G23010

MapMan bin: Cell wall organisation > cutin and suberin > cuticular lipid formation > alkane-forming pathway
Identifier: 21.9.1.7
Parent bin: Cell wall organisation > cutin and suberin > cuticular lipid formation
Child terms with annotated genes: Cell wall organisation > cutin and suberin > cuticular lipid formation > alkane-forming pathway > CER1-CER3 alkane-forming complex (15)
